# eno1a
Organism: Danio rerio

Ligands in cell-cell communication lists:
apoba: listed by ConnectomeDB2025; inferred from the human pair; PMID 29997113
plg: listed by ConnectomeDB2025; inferred from the human pair; PMID 19182206